Metabolic network bigg_iSDY_1059 of Shigella dysenteriae serotype 1 (strain Sd197): one group of reactions.

- Gamma-glutamyl-gamma aminobutyric acid dehydrogenase (GGGABADr): NADP(+) + 4-(gamma-L-glutamylamino)butanal + H2O <=> NADPH + 4-(gamma-L-glutamylamino)butanoate + 2 H(+) [cytoplasm]. Genes: puuC
- Succinylglutamic semialdehyde dehydrogenase (SGSAD): NAD(+) + N-succinyl-L-glutamate 5-semialdehyde + H2O => NADH + N-succinyl-L-glutamate + 2 H(+) [cytoplasm]. Genes: SDY_1531
- Succinate-semialdehyde dehydrogenase (NAD) (SSALx): NAD(+) + succinate semialdehyde + H2O => NADH + 2 H(+) + succinate [cytoplasm]. Genes: SDY_1632
- Succinate-semialdehyde dehydrogenase (NADP) (SSALy): NADP(+) + succinate semialdehyde + H2O => NADPH + 2 H(+) + succinate [cytoplasm]. Genes: SDY_1632
- Glutamyl-tRNA reductase (GLUTRR): NADPH + L-Glutamyl-tRNA(Glu) => NADP(+) + (S)-4-amino-5-oxopentanoate + a tRNAglu [cytoplasm]. Genes: SDY_1259
- Pyruvate flavodoxin oxidoreductase (PFOR): CoA + pyruvate + Flavodoxin (oxidized) - obsolete => acetyl-CoA + CO2 + Flavodoxin (reduced) - obsolete [cytoplasm]. Genes: (SDY_3187 and SDY_1461) or (SDY_1461 and SDY_0624)
- Acetaldehyde dehydrogenase (acetylating) (ACALD): acetyl-CoA + NADH + H(+) <=> CoA + NAD(+) + acetaldehyde [cytoplasm]. Genes: SDY_1295
- 2-Oxogluterate dehydrogenase (AKGDH): CoA + NAD(+) + 2-oxoglutarate => succinyl-CoA + NADH + CO2 [cytoplasm]. Genes: SDY_0665 and SDY_0664 and SDY_0146
- Pyruvate oxidase (POX): ubiquinone-8 + pyruvate + H2O => ubiquinol-8 + CO2 + acetate [cytoplasm]. Genes: SDY_2392
- Glyceraldehyde-3-phosphate dehydrogenase (GAPD): (2R)-3-phospho-glyceroyl phosphate + NADH + 3 H(+) <=> NAD(+) + glyceraldehyde 3-phosphate + phosphate [cytoplasm]. Genes: SDY_1488
- Aminobutyraldehyde dehydrogenase (ABUTD): NAD(+) + 4-aminobutanal + H2O => NADH + 4-aminobutanoate + 2 H(+) [cytoplasm]. Genes: SDY_1730
- N-acetyl-g-glutamyl-phosphate reductase (AGPR): N-acetyl-L-glutamate 5-semialdehyde + NADP(+) + phosphate <=> NADPH + N-acetyl-L-glutamyl 5-phosphate + H(+) [cytoplasm]. Genes: SDY_3793
- Aldehyde dehydrogenase (acetaldehyde, NAD) (ALDD2x): NAD(+) + acetaldehyde + H2O => NADH + 2 H(+) + acetate [cytoplasm]. Genes: puuC
- Aldehyde dehydrogenase (butanal, NAD) (ALDD4): butanal + NAD(+) + H2O => NADH + 2 H(+) + butanoate [cytoplasm]
- Aspartate-semialdehyde dehydrogenase (ASAD): 4-phospho-L-aspartate + NADPH + H(+) <=> NADP(+) + L-aspartate 4-semialdehyde + phosphate [cytoplasm]. Genes: SDY_3579
- Erythrose 4-phosphate dehydrogenase (E4PD): NADH + 4-phospho-D-erythronate + 2 H(+) <=> NAD(+) + D-erythrose 4-phosphate + H2O [cytoplasm]. Genes: SDY_3155 or SDY_1488
- Glutamate-5-semialdehyde dehydrogenase (G5SD): L-glutamyl 5-phosphate + NADPH + H(+) => L-glutamate 5-semialdehyde + NADP(+) + phosphate [cytoplasm]. Genes: SDY_0473

Group: Oxidoreductases: acting on the aldehyde or oxo group of donors (EC 1.2)
